# Arginine biosynthesis - Helicobacter heilmannii
KEGG pathway hhm00220
Organism: Helicobacter heilmannii (Prokaryotes > Bacteria > Campylobacterota > Helicobacter)
Derived from the reference map by orthology, which does not show that the pathway is active here.
Class: Metabolism > Amino acid metabolism

## Reactions
* Ammonia => L-Glutamine. ATP + L-Glutamate + Ammonia <=> ADP + Orthophosphate + L-Glutamine (R00253, EC 6.3.1.2). Catalysed by glutamine synthetase: BN341_8040.
* L-Glutamine => Carbamoyl phosphate. 2 ATP + L-Glutamine + HCO3- + H2O <=> 2 ADP + Orthophosphate + L-Glutamate + Carbamoyl phosphate (R00575, EC 6.3.5.5). Catalysed by carbamoyl-phosphate synthase large subunit: BN341_6920; carbamoyl-phosphate synthase small subunit: BN341_11160.
* L-Arginine => L-Ornithine + Urea. L-Arginine + H2O <=> L-Ornithine + Urea (R00551, EC 3.5.3.1). Catalysed by arginase: BN341_10760, BN341_10790.
* L-Glutamine => Ammonia. L-Glutamine + H2O <=> L-Glutamate + Ammonia (R00256, EC 6.3.5.5). Catalysed by carbamoyl-phosphate synthase large subunit: BN341_6920; carbamoyl-phosphate synthase small subunit: BN341_11160.
* Urea => Ammonia + HCO3-. Urea + 2 H2O <=> HCO3- + 2 Ammonia (R13420, EC 3.5.1.5). Catalysed by urease subunit alpha: BN341_17040.
* 2-Oxoglutarate => L-Glutamate. L-Aspartate + 2-Oxoglutarate <=> Oxaloacetate + L-Glutamate (R00355, EC 2.6.1.1). Catalysed by aspartate aminotransferase: BN341_7130.
